MAPK signaling pathway - Rattus norvegicus (rat)
KEGG pathway rno04010
Organism: Rattus norvegicus (rat) (Eukaryotes > Animals > Mammals > Rodents)
Derived from the reference map by orthology, which does not show that the pathway is active here.
Class: Environmental Information Processing > Signal transduction

The mitogen-activated protein kinase (MAPK) cascade is a highly conserved module that is involved in various cellular functions, including cell proliferation, differentiation and migration. Mammals express at least four distinctly regulated groups of MAPKs, extracellular signal-related kinases (ERK)-1/2, Jun amino-terminal kinases (JNK1/2/3), p38 proteins (p38alpha/beta/gamma/delta) and ERK5, that are activated by specific MAPKKs: MEK1/2 for ERK1/2, MKK3/6 for the p38, MKK4/7 (JNKK1/2) for the JNKs, and MEK5 for ERK5. Each MAPKK, however, can be activated by more than one MAPKKK, increasing the complexity and diversity of MAPK signalling. Presumably each MAPKKK confers responsiveness to distinct stimuli. For example, activation of ERK1/2 by growth factors depends on the MAPKKK c-Raf, but other MAPKKKs may activate ERK1/2 in response to pro-inflammatory stimuli.

Interactions and regulation
* Key: -> activation, -| inhibition, => induced expression, =| repressed expression, --- binding, -+- dissociation, ..> indirect effect, -/- lost interaction, ... state change.
* 3',5'-Cyclic AMP -> Rapgef2; Prkaca/Prkacb
* Rapgef2 -> Kras group (Kras, Nras, Mras, Hras, Rras, Rras2, Hrasl1)
* Kras group -> Braf; Raf1; Araf
* Kras group is linked to Map3k1 (relation type not given)
* Araf -> Map2k1; Map2k2 (phosphorylation)
* Map2k2 phosphorylates Mapk1/Mapk3
* Mapk1/Mapk3 --- Lamtor3
* Mapk1/Mapk3 phosphorylates Mapt, Stmn1/102546674 [STMN1]/102551813 [STMN1], Pla2g4a group (Pla2g4a, Pla2g4e, Pla2g4b, Pla2g4c, Pla2g4d, Pla2g4f), Mknk2/Mknk1, Rps6ka2 group (Rps6ka2, Rps6ka6, Rps6ka3, Rps6ka1), Elk1, Elk4 and the complex of Myc + Max
* Lamtor3 --- Map2k1; Map2k2
* Map2k1 phosphorylates Mapk1/Mapk3
* Rps6ka2 group phosphorylates Atf4
* Mknk2/Mknk1 phosphorylates Atf4
* Raf1 phosphorylates Map2k1 and Map2k2
* Braf phosphorylates Map2k1 and Map2k2
* Map3k1 phosphorylates Ikbkg/Chuk/Ikbkb, Map2k4, Map2k1 and Map2k2
* Ikbkg/Chuk/Ikbkb ..> Relb group (Relb, Rela, Nfkb2, Nfkb1)
* Map2k4 --- Mapk8ip3; Crkl/Crk; Flna; Arrb1/Arrb2
* Map2k4 phosphorylates Mapk8/Mapk10/Mapk9
* Mapk8ip3 --- Map3k1
* Mapk8/Mapk10/Mapk9 --- Mapk8ip3; Crkl/Crk
* Mapk8/Mapk10/Mapk9 phosphorylates Jun/Fos, Jund, Elk1 and Tp53
* Mapk8/Mapk10/Mapk9 -| Nfatc1; Nfatc3 (phosphorylation)
* Prkaca/Prkacb phosphorylates Rap1b/Rap1a
* Rap1b/Rap1a -> Braf
* Diacylglycerol -> Prkca/Prkcg/Prkcb; Prkaca/Prkacb
* Prkca/Prkcg/Prkcb phosphorylates Kras group and Raf1
* Cacna1f group (Cacna1f, Cacna1h, Cacnb2, Cacng3, Cacng4, Cacng5, Cacng6, Cacng7, Cacng8, Cacna1c, Cacnb3, Cacna1a, Cacna2d1, Cacna1b, Cacng1, Cacna1d, Cacna1g, Cacna2d2, Cacna2d3, Cacna2d4, Cacnb1, Cacna1e, Cacna1i, Cacnb4, Cacna1s, Cacng2) is linked to Rasgrf2/Rasgrf1 and Rasgrp4 group (Rasgrp4, Rasgrp1, Rasgrp3, Rasgrp2) via Calcium cation
* Rasgrp4 group -> Kras group
* Rasgrf2/Rasgrf1 -> Kras group
* Flt3lg group (Flt3lg, Vegfc, Fgf4, Efna5, Fgf22, Fgf21, Fgf19, Fgf23, Fgf3, Fgf6, Efna3, Bdnf, Hgf, Igf1, Igf2, Ins1, Ins2, Pdgfb, Tgfa, Pdgfa, Egf, Fgf1, Fgf10, Fgf9, Gdnf, Pspn, Ntf4, Areg, Fgf7, Fgf8, Fgf17, Fgf18, Angpt4, Efna4, Ngf, Vegfd, Artn, Fgf2, Ereg, Kitlg, Fgf16, Fgf5, Fgf20, Pdgfd, Csf1, Pdgfc, Ntf3, Vegfa, Efna2, Nrtn, Angpt2, Angpt1, Vegfb, Pgf, Efna1) -> Flt4 group (Flt4, Flt3, Egfr, Erbb2, Met, Ngfr, Pdgfrb, Ret, Insr, Fgfr2, Ntrk2, Fgfr4, Pdgfra, Kdr, Igf1r, Erbb3, Csf1r, Epha2, Flt1, Ntrk1, Erbb4, Kit, Fgfr1, Fgfr3, Tek)
* Gng12/Gng14/Gna12 -> Rasa2
* Rasa2 -| Kras group
* Sos1/Sos2 --- Grb2
* Sos1/Sos2 -> Kras group
* Grb2 --- Flt4 group
* Nf1 -| Kras group
* Rasa1 -| Kras group
* Ptpn7 group (Ptpn7, Ptpn5, Dusp3, Ptprr) -| Mapk1/Mapk3 (dephosphorylation)
* Dusp1 group (Dusp1, Dusp6, Dusp5, Dusp9, Dusp16, Dusp7, Dusp2, Dusp8, Dusp4, Dusp10) -| Mapk1/Mapk3 (dephosphorylation)
* Hspa1b group (Hspa1b, Hspa8, Hspa1a, Hspa1l, Haus8l2) -| Mapk8/Mapk10/Mapk9
* Ppp3cc group (Ppp3cc, Ppp3ca, Ppp3cb, Ppp3r1, Ppp3r2) dephosphorylates Nfatc1 and Nfatc3
* the complex of Srf + Elk4 + Elk1 => Fos
* Srf --- Elk1; Elk4
* Rac1 group (Rac1, Rac2, Cdc42, Rac3) -> Map3k1; Pak1/Pak2
* Pak1/Pak2 phosphorylates Map3k2/Map3k3
* Map4k4 phosphorylates Map3k1
* Map4k3 phosphorylates Map3k1
* Map3k8 phosphorylates Map3k14, Ikbkg/Chuk/Ikbkb, Map2k1 and Map2k2
* Map3k14 ..> Relb group
* Map3k14 phosphorylates Ikbkg/Chuk/Ikbkb
* Mapk8ip1/Mapk8ip2 --- Mapk8/Mapk10/Mapk9; Map2k7; Map3k11; Map4k1
* Map4k1 phosphorylates Map3k11
* Map3k11 --- Mapk8ip3
* Map3k11 phosphorylates Map2k7
* Map2k7 --- Mapk8ip3
* Map2k7 phosphorylates Mapk8/Mapk10/Mapk9
* Mecom -| Mapk8/Mapk10/Mapk9
* Tnf -> Tnfrsf1a
* Tnfrsf1a is linked to Tradd (relation type not given)
* Tradd -> Traf2
* Tradd -> Casp3 (indirect effect)
* Casp3 -> Stk4/Stk3; Pak1/Pak2; Map3k1
* Traf2 -> Map4k2; Map3k5; Map3k1; Tab1
* Tab1 -> Map3k7
* Map3k7 phosphorylates Map3k14, Ikbkg/Chuk/Ikbkb, Map2k3, Map2k6 and Nlk
* Map2k6 phosphorylates Mapk13 group (Mapk13, Mapk12, Mapk11, Mapk14)
* Mapk13 group phosphorylates Atf2, Elk1, Tp53, Elk4, Ddit3, Max, Mef2c, Mapkapk5, Mapkapk2/Mapkapk3, Rps6ka5/Rps6ka4 and Cdc25b
* Rps6ka5/Rps6ka4 phosphorylates Atf4
* Mapkapk2/Mapkapk3 phosphorylates Hspb1 and Atf4
* Mapkapk5 phosphorylates Hspb1
* Map2k3 phosphorylates Mapk13 group
* Map3k5 phosphorylates Map2k3 and Map2k6
* Il1a/Il1b -> Il1rap/Il1r1
* Il1rap/Il1r1 -> Myd88
* Myd88 -> Irak4/Irak1
* Irak4/Irak1 -> Traf6 (indirect effect)
* Traf6 --- Tab1
* Faslg -> Fas
* Fas -> Daxx
* Daxx -> Map3k5
* Tgfb3/Tgfb1/Tgfb2 -> Tgfbr1/Tgfbr2
* Tgfbr1/Tgfbr2 -> Daxx
* Map3k12/Map3k13 phosphorylates Map2k7
* Map3k21/Map3k10/Map3k9 phosphorylates Map2k7
* Map3k20 phosphorylates Map2k7
* Map3k6 phosphorylates Map2k3 and Map2k6
* Akt1/Akt2/Akt3 -| Map3k5; Map2k4 (phosphorylation)
* Ppm1a -| Map2k3; Map2k6; Map2k7; Map2k4 (dephosphorylation)
* Ptpn7 group -| Mapk8/Mapk10/Mapk9; Mapk13 group (dephosphorylation)
* Dusp5 group (Dusp5, Dusp9, Dusp16, Dusp7, Dusp2, Dusp8, Dusp4, Dusp10) -| Mapk8/Mapk10/Mapk9; Mapk13 group (dephosphorylation)
* Lipopolysaccharide -> Cd14
* Cd14 ..> Tab1
* Gadd45a/Gadd45g/Gadd45b -> Map3k4
* Map3k4 -> Map2k3; Map2k6 (phosphorylation)
* Tab2 --- Traf6
* Tab2 -> Map3k7
* Ecsit --- Traf6
* Taok1/Taok3/Taok2 -> Map2k3; Map2k6 (phosphorylation)
* Ppm1b -| Map3k7 (dephosphorylation)
* Ppp5c -| Map3k5 (dephosphorylation)
* Map2k5 phosphorylates Mapk7
* Mapk7 phosphorylates Nr4a1

Genes
* Relb (100360982): transcription factor RelB isoform X1 [K09253]
* Nfatc1 (100361818): nuclear factor of activated T-cells, cytoplasmic 1 [K04446]
* 102546674: stathmin-like [K04381]
* 102551813: stathmin-like [K04381]
* Flt3lg (103691134): fms-related tyrosine kinase 3 ligand precursor [K05454]
* Hspa1b (108348108): heat shock 70 kDa protein 1A [K03283]
* Flt4 (114110): vascular endothelial growth factor receptor 3 precursor [K05097; EC 2.7.10.1]
* Vegfc (114111): vascular endothelial growth factor C precursor [K05449]
* Gng12 (114120): guanine nucleotide-binding protein G(I)/G(S)/G(O) subunit gamma-12 [K04347]
* Braf (114486): serine/threonine-protein kinase B-raf isoform X6 [K04365; EC 2.7.11.1]
* Cacna1f (114493): voltage-dependent L-type calcium channel subunit alpha-1F [K04853]
* Map2k6 (114495): dual specificity mitogen-activated protein kinase kinase 6 [K04433; EC 2.7.12.2]
* Mapk7 (114509): mitogen-activated protein kinase 7 [K04464; EC 2.7.11.24]
* Rasgrf2 (114513): ras-specific guanine nucleotide-releasing factor 2 [K12326]
* Dusp1 (114856): dual specificity protein phosphatase 1 [K21278; EC 3.1.3.16, 3.1.3.48]
* Cacna1h (114862): voltage-dependent T-type calcium channel subunit alpha-1H [K04855]
* Mapk8ip1 (116457): C-Jun-amino-terminal kinase-interacting protein 1 [K04434]
* Fgf4 (116499): fibroblast growth factor 4 precursor [K04358]
* Mapk8 (116554): mitogen-activated protein kinase 8 [K04440; EC 2.7.11.24]
* Mapk1 (116590): mitogen-activated protein kinase 1 [K04371; EC 2.7.11.24]
* Map3k8 (116596): mitogen-activated protein kinase kinase kinase 8 [K04415; EC 2.7.11.25]
* Cacnb2 (116600): voltage-dependent L-type calcium channel subunit beta-2 [K04863]
* Dusp6 (116663): dual specificity protein phosphatase 6 [K21946; EC 3.1.3.16, 3.1.3.48]
* Map3k1 (116667): mitogen-activated protein kinase kinase kinase 1 [K04416; EC 2.7.11.25]
* Efna5 (116683): ephrin-A5 precursor [K05462]
* Rps6ka2 (117269): ribosomal protein S6 kinase alpha-2 [K04373; EC 2.7.11.1]
* Flt3 (140635): receptor-type tyrosine-protein kinase FLT3 precursor [K05092; EC 2.7.10.1]
* Cacng3 (140724): voltage-dependent calcium channel gamma-3 subunit [K04868]
* Cacng4 (140725): voltage-dependent calcium channel gamma-4 subunit [K04869]
* Cacng5 (140726): voltage-dependent calcium channel gamma-5 subunit [K04870]
* Cacng6 (140727): voltage-dependent calcium channel gamma-6 subunit [K04871]
* Cacng7 (140728): voltage-dependent calcium channel gamma-7 subunit [K04872]
* Cacng8 (140729): voltage-dependent calcium channel gamma-8 subunit [K04873]
* Daxx (140926): death domain-associated protein 6 [K02308]
* Fgf22 (170579): fibroblast growth factor 22 precursor [K04358]
* Fgf21 (170580): fibroblast growth factor 21 precursor [K22429]
* Fgf19 (170582): fibroblast growth factor 19 precursor [K22603]
* Fgf23 (170583): fibroblast growth factor 23 precursor [K22428]
* Fgf3 (170633): fibroblast growth factor 3 precursor [K04358]
* Rasgrp4 (170668): RAS guanyl-releasing protein 4 [K12363]
* Fgf6 (170700): fibroblast growth factor 6 [K04358]
* Map2k1 (170851): dual specificity mitogen-activated protein kinase kinase 1 [K04368; EC 2.7.12.2]
* Efna3 (170901): ephrin-A3 isoform X1 [K05462]
* Map4k3 (170920): mitogen-activated protein kinase kinase kinase kinase 3 [K04406; EC 2.7.11.1]
* Cdc25b (171103): M-phase inducer phosphatase 2 isoform 1 [K05866; EC 3.1.3.48]
* Dusp5 (171109): dual specificity protein phosphatase 5 [K04459; EC 3.1.3.16, 3.1.3.48]
* Rap1b (171337): ras-related protein Rap-1b [K07836]
* Ppp3cc (171378): serine/threonine-protein phosphatase 2B catalytic subunit gamma isoform [K04348; EC 3.1.3.16]
* Map3k2 (171492): mitogen-activated protein kinase kinase kinase 2 [K04420; EC 2.7.11.25]
* Rasgrf1 (192213): ras-specific guanine nucleotide-releasing factor 1 isoform 1 [K04349]
* Akt1 (24185): RAC-alpha serine/threonine-protein kinase [K04456; EC 2.7.11.1]
* Bdnf (24225): brain-derived neurotrophic factor isoform 3 preproprotein [K04355]
* Cacna1c (24239): voltage-dependent L-type calcium channel subunit alpha-1C [K04850]
* Egfr (24329): epidermal growth factor receptor precursor [K04361; EC 2.7.10.1]
* Erbb2 (24337): receptor tyrosine-protein kinase erbB-2 precursor [K05083; EC 2.7.10.1]
* Hgf (24446): hepatocyte growth factor preproprotein [K05460]
* Hspa8 (24468): heat shock cognate 71 kDa protein [K03283]
* Hspb1 (24471): heat shock protein beta-1 [K04455]
* Hspa1a (24472): heat shock 70 kDa protein 1B [K03283]
* Igf1 (24482): insulin-like growth factor I isoform d preproprotein [K05459]
* Igf2 (24483): insulin-like growth factor II isoform 2 preproprotein [K13769]
* Il1a (24493): interleukin-1 alpha [K04383]
* Il1b (24494): interleukin-1 beta [K04519]
* Ins1 (24505): insulin-1 preproprotein [K04526]
* Ins2 (24506): insulin-2 preproprotein [K04526]
* Jun (24516): transcription factor AP-1 [K04448]
* Jund (24518): transcription factor jun-D isoform JunD-FL [K04449]
* Kras (24525): GTPase KRas [K07827]
* Met (24553): hepatocyte growth factor receptor precursor [K05099; EC 2.7.10.1]
* Myc (24577): myc proto-oncogene protein [K04377]
* Nf1 (24592): neurofibromin [K08052]
* Ngfr (24596): tumor necrosis factor receptor superfamily member 16 precursor [K02583]
* Nras (24605): GTPase NRas [K07828]
* Fas (246097): tumor necrosis factor receptor superfamily member 6 precursor [K04390]
* Pdgfb (24628): platelet-derived growth factor subunit B precursor [K17386]
* Pdgfrb (24629): platelet-derived growth factor receptor beta precursor [K05089; EC 2.7.10.1]
* Pla2g4a (24653): cytosolic phospholipase A2 [K16342; EC 3.1.1.4]
* Ppm1a (24666): protein phosphatase 1A [K04457; EC 3.1.3.16]
* Ppm1b (24667): protein phosphatase 1B isoform 1 [K04461; EC 3.1.3.16]
* Ppp3ca (24674): serine/threonine-protein phosphatase 2B catalytic subunit alpha isoform [K04348; EC 3.1.3.16]
* Ppp3cb (24675): serine/threonine-protein phosphatase 2B catalytic subunit beta isoform [K04348; EC 3.1.3.16]
* Tradd (246756): tumor necrosis factor receptor type 1-associated DEATH domain protein [K03171]
* Ptpn7 (246781): tyrosine-protein phosphatase non-receptor type 7 [K18019; EC 3.1.3.48]
* Prkca (24680): protein kinase C alpha type [K02677; EC 2.7.11.13]
* Prkcg (24681): protein kinase C gamma type [K19663; EC 2.7.11.13]
* Raf1 (24703): RAF proto-oncogene serine/threonine-protein kinase [K04366; EC 2.7.11.1]
* Ret (24716): proto-oncogene tyrosine-protein kinase receptor Ret isoform a precursor [K05126; EC 2.7.10.1]
* Tgfa (24827): protransforming growth factor alpha preproprotein [K08774]
* Tnf (24835): tumor necrosis factor [K03156]
* Tp53 (24842): cellular tumor antigen p53 [K04451]
* Insr (24954): insulin receptor preproprotein [K04527; EC 2.7.10.1]
* Hspa1l (24963): heat shock 70 kDa protein 1-like [K03283]
* Fgfr2 (25022): fibroblast growth factor receptor 2 isoform b [K05093; EC 2.7.10.1]
* Prkcb (25023): protein kinase C beta type isoform 2 [K19662; EC 2.7.11.13]
* Ntrk2 (25054): BDNF/NT-3 growth factors receptor isoform 1 precursor [K04360; EC 2.7.10.1]
* Gadd45a (25112): growth arrest and DNA damage-inducible protein GADD45 alpha [K04402]
* Fgfr4 (25114): fibroblast growth factor receptor 4 precursor [K05095; EC 2.7.10.1]
* Akt2 (25233): RAC-beta serine/threonine-protein kinase [K04456; EC 2.7.11.1]
* Pdgfa (25266): platelet-derived growth factor subunit A precursor [K04359]
* Pdgfra (25267): platelet-derived growth factor receptor alpha precursor [K04363; EC 2.7.10.1]
* Mapk10 (25272): mitogen-activated protein kinase 10 isoform 2 [K04440; EC 2.7.11.24]
* Cacnb3 (25297): voltage-dependent L-type calcium channel subunit beta-3 [K04864]
* Egf (25313): pro-epidermal growth factor precursor [K04357]
* Fgf1 (25317): fibroblast growth factor 1 [K18496]
* Faslg (25385): tumor necrosis factor ligand superfamily member 6 [K04389]
* Arrb1 (25387): beta-arrestin-1 [K04439]
* Arrb2 (25388): beta-arrestin-2 [K04439]
* Cacna1a (25398): voltage-dependent P/Q-type calcium channel subunit alpha-1A [K04344]
* Cacna2d1 (25399): voltage-dependent calcium channel subunit alpha-2/delta-1 isoform 3 precursor [K04858]
* Casp3 (25402): caspase-3 [K02187; EC 3.4.22.56]
* Fgf10 (25443): fibroblast growth factor 10 precursor [K04358]
* Fgf9 (25444): fibroblast growth factor 9 [K04358]
* Gdnf (25453): glial cell line-derived neurotrophic factor precursor [K05452]
* Il1rap (25466): interleukin-1 receptor accessory protein precursor [K04723]
* Mras (25482): ras-related protein M-Ras [K07831]
* Pspn (25525): persephin precursor [K25416]
* Map3k12 (25579): mitogen-activated protein kinase kinase kinase 12 [K04423; EC 2.7.11.25]
* Kdr (25589): vascular endothelial growth factor receptor 2 precursor [K05098; EC 2.7.10.1]
* Rasa2 (25597): ras GTPase-activating protein 2 [K08053]
* Tnfrsf1a (25625): tumor necrosis factor receptor superfamily member 1A precursor [K03158]
* Prkaca (25636): cAMP-dependent protein kinase catalytic subunit alpha [K04345; EC 2.7.11.11]
* Il1r1 (25663): interleukin-1 receptor type 1 [K04386]
* Rasa1 (25676): ras GTPase-activating protein 1 [K04352]
* Tgfb3 (25717): transforming growth factor beta-3 proprotein preproprotein [K13377]
* Igf1r (25718): insulin-like growth factor 1 receptor precursor [K05087; EC 2.7.10.1]
* Ntf4 (25730): neurotrophin-4 precursor [K12457]
* Cacna1b (257648): voltage-dependent N-type calcium channel subunit alpha-1B isoform 1 [K04849]
* Taok1 (286993): serine/threonine-protein kinase TAO1 [K04429; EC 2.7.11.1]
* Map2k4 (287398): dual specificity mitogen-activated protein kinase kinase 4 [K04430; EC 2.7.12.2]
* Crkl (287942): crk-like protein [K04438]
* Mapkapk2 (289014): MAP kinase-activated protein kinase 2 [K04443; EC 2.7.11.1]
* Gadd45g (291005): growth arrest and DNA damage-inducible protein GADD45 gamma [K04402]
* Areg (29183): amphiregulin preproprotein [K09782]
* Map4k1 (292763): mitogen-activated protein kinase kinase kinase kinase 1 [K04408; EC 2.7.11.1]
* Stmn1 (29332): stathmin [K04381]
* Fgf7 (29348): fibroblast growth factor 7 precursor [K04358]
* Fgf8 (29349): fibroblast growth factor 8 precursor [K04358]
* Prkacb (293508): cAMP-dependent protein kinase catalytic subunit beta [K04345; EC 2.7.11.11]
* Hras (293621): GTPase HRas [K02833]
* Fgf17 (29368): fibroblast growth factor 17 precursor [K04358]
* Fgf18 (29369): fibroblast growth factor 18 precursor [K04358]
* Map4k2 (293694): mitogen-activated protein kinase kinase kinase kinase 2 [K04414; EC 2.7.11.1]
* Dusp9 (293847): dual specificity protein phosphatase 9 [K18498; EC 3.1.3.16, 3.1.3.48]
* Flna (293860): filamin-A [K04437]
* Akt3 (29414): RAC-gamma serine/threonine-protein kinase [K04456; EC 2.7.11.1]
* Pak1 (29431): serine/threonine-protein kinase PAK 1 [K04409; EC 2.7.11.1]
* Pak2 (29432): serine/threonine-protein kinase PAK 2 [K04410; EC 2.7.11.1]
* Rasgrp1 (29434): RAS guanyl-releasing protein 1 [K04350]
* Ddit3 (29467): DNA damage-inducible transcript 3 protein [K04452]
* Mapt (29477): microtubule-associated protein tau [K04380]
* Mecom (294924): MDS1 and EVI1 complex locus protein EVI1 [K04462; EC 2.1.1.367]
* Erbb3 (29496): receptor tyrosine-protein kinase erbB-3 precursor [K05084; EC 2.7.10.1]
* Mapk13 (29513): mitogen-activated protein kinase 13 [K04441; EC 2.7.11.24]
* Rap1a (295347): ras-related protein Rap-1A [K04353]
* Map2k5 (29568): dual specificity mitogen-activated protein kinase kinase 5 isoform a [K04463; EC 2.7.12.2]
* Tgfbr1 (29591): TGF-beta receptor type-1 precursor [K04674; EC 2.7.11.30]
* Pla2g4e (296091): cytosolic phospholipase A2 epsilon isoform X1 [K16342; EC 3.1.1.4]
* Angpt4 (296269): angiopoietin-4 precursor [K05467]
* Ptpn5 (29644): tyrosine-protein phosphatase non-receptor type 5 [K18018; EC 3.1.3.48]
* Cacng1 (29658): voltage-dependent calcium channel gamma-1 subunit [K04866]
* Cacna1d (29716): voltage-dependent L-type calcium channel subunit alpha-1D [K04851]
* Cacna1g (29717): voltage-dependent T-type calcium channel subunit alpha-1G isoform 1 [K04854]
* Ppp3r1 (29748): calcineurin subunit B type 1 [K06268]
* Ppp3r2 (29749): calcineurin subunit B type 2 [K06268]
* Dusp16 (297682): dual specificity protein phosphatase 16 [K04459; EC 3.1.3.16, 3.1.3.48]
* Mknk2 (299618): MAP kinase-interacting serine/threonine-protein kinase 2 [K04372; EC 2.7.11.1]
* Gadd45b (299626): growth arrest and DNA damage-inducible protein GADD45 beta [K04402]
* Irak4 (300177): interleukin-1 receptor-associated kinase 4 [K04733; EC 2.7.11.1]
* Ecsit (300447): evolutionarily conserved signaling intermediate in Toll pathway, mitochondrial precursor [K04405]
* Dusp7 (300980): dual specificity protein phosphatase 7 [K04459; EC 3.1.3.16, 3.1.3.48]
* Cacna2d2 (300992): voltage-dependent calcium channel subunit alpha-2/delta-2 precursor [K04859]
* Myd88 (301059): myeloid differentiation primary response protein MyD88 [K04729]
* Map4k4 (301363): mitogen-activated protein kinase kinase kinase kinase 4 [K04407; EC 2.7.11.1]
* Mapk8ip3 (302983): C-Jun-amino-terminal kinase-interacting protein 3 [K04436]
* Map2k3 (303200): dual specificity mitogen-activated protein kinase kinase 3 [K04432; EC 2.7.12.2]
* Map3k3 (303604): mitogen-activated protein kinase kinase kinase 3 [K04421; EC 2.7.11.25]
* Map3k13 (303823): mitogen-activated protein kinase kinase kinase 13 [K04422; EC 2.7.11.25]
* Taok3 (304530): serine/threonine-protein kinase TAO3 [K04429; EC 2.7.11.1]
* Elk4 (304786): ETS domain-containing protein Elk-4 [K04376]
* Cacna2d3 (306243): voltage-dependent calcium channel subunit alpha-2/delta-3 precursor [K04860]
* Csf1r (307403): macrophage colony-stimulating factor 1 receptor precursor [K05090; EC 2.7.10.1]
* Map3k21 (307950): mitogen-activated protein kinase kinase kinase 21 isoform X1 [K17534; EC 2.7.11.25]
* Map3k4 (308106): mitogen-activated protein kinase kinase kinase 4 [K04428; EC 2.7.11.25]
* Tab2 (308267): TGF-beta-activated kinase 1 and MAP3K7-binding protein 2 [K04404]
* Map3k10 (308463): mitogen-activated protein kinase kinase kinase 10 [K04418; EC 2.7.11.25]
* Rela (309165): transcription factor p65 [K04735]
* Map3k11 (309168): mitogen-activated protein kinase kinase kinase 11 [K04419; EC 2.7.11.25]
* Ikbkg (309295): NF-kappa-B essential modulator [K07210]
* Chuk (309361): inhibitor of nuclear factor kappa-B kinase subunit alpha [K04467; EC 2.7.11.10]
* Nfkb2 (309452): nuclear factor NF-kappa-B p100 subunit [K04469]
* Rapgef2 (310533): rap guanine nucleotide exchange factor 2 [K08018]
* Efna4 (310643): ephrin-A4 precursor [K05462]
* Ngf (310738): beta-nerve growth factor precursor [K02582]
* Traf6 (311245): TNF receptor-associated factor 6 [K03175; EC 2.3.2.27]
* Pla2g4b (311341): cytosolic phospholipase A2 beta [K16342; EC 3.1.1.4]
* Dusp2 (311406): dual specificity protein phosphatase 2 [K04459; EC 3.1.3.16, 3.1.3.48]
* Stk4 (311622): serine/threonine-protein kinase 4 [K04411]
* Map3k20 (311743): mitogen-activated protein kinase kinase kinase 20 isoform X1 [K04424; EC 2.7.11.25]
* Traf2 (311786): TNF receptor-associated factor 2 [K03173; EC 2.3.2.27]
* Cacna2d4 (312668): voltage-dependent calcium channel subunit alpha-2/delta-4 [K04861]
* Map3k6 (313022): mitogen-activated protein kinase kinase kinase 6 [K04425; EC 2.7.11.25]
* Map3k7 (313121): mitogen-activated protein kinase kinase kinase 7 [K04427; EC 2.7.11.25]
* Sos1 (313845): son of sevenless homolog 1 [K03099]
* Rasgrp3 (313874): ras guanyl-releasing protein 3 [K12362]
* Fos (314322): proto-oncogene c-Fos [K04379]
* Rps6ka5 (314384): ribosomal protein S6 kinase alpha-5 [K04445; EC 2.7.11.1]
* Elk1 (314436): ETS domain-containing protein Elk-1 [K04375]
* Tab1 (315139): TGF-beta-activated kinase 1 and MAP3K7-binding protein 1 [K04403]
* Mapk8ip2 (315220): C-Jun-amino-terminal kinase-interacting protein 2 [K04435]
* Mapkapk3 (315994): MAP kinase-activated protein kinase 3 [K04444; EC 2.7.11.1]
* Rps6ka6 (317203): ribosomal protein S6 kinase alpha-6 [K04373; EC 2.7.11.1]
* Vegfd (360457): vascular endothelial growth factor D precursor [K05449]
* Map3k14 (360640): mitogen-activated protein kinase kinase kinase 14 [K04466; EC 2.7.11.25]
* Nfatc3 (361400): nuclear factor of activated T-cells, cytoplasmic 3 [K17333]
* Rras (361568): ras-related protein R-Ras [K07829]
* Dusp8 (361679): dual specificity protein phosphatase 8 [K04459; EC 3.1.3.16, 3.1.3.48]
* Rasgrp2 (361714): RAS guanyl-releasing protein 2 [K12361]
* Rps6ka4 (361715): ribosomal protein S6 kinase alpha-4 [K16510; EC 2.7.11.1]
* Lamtor3 (362045): ragulator complex protein LAMTOR3 [K04370]
* Artn (362572): artemin precursor [K25415]
* Irak1 (363520): interleukin-1 receptor-associated kinase 1 [K04730; EC 2.7.11.1]
* Map2k7 (363855): dual specificity mitogen-activated protein kinase kinase 7 [K04431; EC 2.7.12.2]
* Rac1 (363875): ras-related C3 botulinum toxin substrate 1 [K04392]
* Map3k5 (365057): mitogen-activated protein kinase kinase kinase 5 [K04426; EC 2.7.11.25]
* Rras2 (365355): ras-related protein R-Ras2 [K07830]
* Epha2 (366492): ephrin type-A receptor 2 precursor [K05103; EC 2.7.10.1]
* Rac2 (366957): ras-related C3 botulinum toxin substrate 2 [K07860]
* Hrasl1 (367858): GTPase HRas [K02833]
* Nlk (497961): serine/threonine-protein kinase NLK [K04468; EC 2.7.11.24]
* Dusp3 (498003): dual specificity protein phosphatase 3 [K17614; EC 3.1.3.16, 3.1.3.48]
* Mapkapk5 (498183): MAP kinase-activated protein kinase 5 isoform 2 [K04442; EC 2.7.11.1]
* Mef2c (499497): myocyte-specific enhancer factor 2C isoform X1 [K04454]
* Mknk1 (500526): MAP kinase-interacting serine/threonine-protein kinase 1 [K04372; EC 2.7.11.1]
* Map3k9 (500690): mitogen-activated protein kinase kinase kinase 9 [K04417; EC 2.7.11.25]
* Srf (501099): serum response factor [K04378]
* Rps6ka3 (501560): ribosomal protein S6 kinase alpha-3 [K04373; EC 2.7.11.1]
* Mapk9 (50658): mitogen-activated protein kinase 9 isoform 2 [K04440; EC 2.7.11.24]
* Cacnb1 (50688): voltage-dependent L-type calcium channel subunit beta-1 [K04862]
* Mapk3 (50689): mitogen-activated protein kinase 3 [K04371; EC 2.7.11.24]
* Cacna1e (54234): voltage-dependent R-type calcium channel subunit alpha-1E [K04852]
* Crk (54245): adapter molecule crk [K04438]
* Fgf2 (54250): fibroblast growth factor 2 [K18497]
* Flt1 (54251): vascular endothelial growth factor receptor 1 isoform 2 precursor [K05096; EC 2.7.10.1]
* Cacna1i (56827): voltage-dependent T-type calcium channel subunit alpha-1I [K04856]
* Cacnb4 (58942): voltage-dependent L-type calcium channel subunit beta-4 [K04865]
* Map2k2 (58960): dual specificity mitogen-activated protein kinase kinase 2 [K04369; EC 2.7.12.2]
* Tgfb1 (59086): transforming growth factor beta-1 proprotein precursor [K13375]
* Ntrk1 (59109): high affinity nerve growth factor receptor precursor [K03176; EC 2.7.10.1]
* Erbb4 (59323): receptor tyrosine-protein kinase erbB-4 precursor [K05085; EC 2.7.10.1]
* Ereg (59325): proepiregulin preproprotein [K09784]
* Cd14 (60350): monocyte differentiation antigen CD14 precursor [K04391]
* Mapk12 (60352): mitogen-activated protein kinase 12 [K04441; EC 2.7.11.24]
* Kitlg (60427): kit ligand isoform 1 precursor [K05461]
* Fgf16 (60464): fibroblast growth factor 16 [K04358]
* Dusp4 (60587): dual specificity protein phosphatase 4 [K04459; EC 3.1.3.16, 3.1.3.48]
* Max (60661): protein max [K04453]
* Fgf5 (60662): fibroblast growth factor 5 precursor [K04358]
* Dusp10 (63995): dual specificity protein phosphatase 10 [K20216; EC 3.1.3.16, 3.1.3.48]
* Kit (64030): mast/stem cell growth factor receptor Kit precursor [K05091; EC 2.7.10.1]
* Araf (64363): serine/threonine-protein kinase A-Raf isoform 1 [K08845; EC 2.7.11.1]
* Cdc42 (64465): cell division control protein 42 homolog [K04393]
* Taok2 (64666): serine/threonine-protein kinase TAO2 [K04429; EC 2.7.11.1]
* Ppp5c (65179): serine/threonine-protein phosphatase 5 [K04460; EC 3.1.3.16]
* Stk3 (65189): serine/threonine-protein kinase 3 [K04412]
* Fgf20 (66017): fibroblast growth factor 20 [K04358]
* Pdgfd (66018): platelet-derived growth factor D precursor [K05450]
* Haus8l2 (680121): heat shock cognate 71 kDa protein-like [K03283]
* Cacna1s (682930): voltage-dependent L-type calcium channel subunit alpha-1S [K04857]
* Gng14 (685513): putative guanine nucleotide-binding protein G(I)/G(S)/G(O) subunit gamma-14 [K04347]
* Rac3 (688319): ras-related C3 botulinum toxin substrate 3 [K07861]
* Mapk11 (689314): mitogen-activated protein kinase 11 [K04441; EC 2.7.11.24]
* Pla2g4c (691810): phospholipase A2, group IVC [K16342; EC 3.1.1.4]
* Pla2g4d (691905): cytosolic phospholipase A2 delta [K16342; EC 3.1.1.4]
* Pla2g4f (691907): cytosolic phospholipase A2 zeta [K16342; EC 3.1.1.4]
* Csf1 (78965): macrophage colony-stimulating factor 1 precursor [K05453]
* Fgfr1 (79114): fibroblast growth factor receptor 1 precursor [K04362; EC 2.7.10.1]
* Nr4a1 (79240): nuclear receptor subfamily 4 group A member 1 [K04465]
* Atf4 (79255): cyclic AMP-dependent transcription factor ATF-4 [K04374]
* Pdgfc (79429): platelet-derived growth factor C precursor [K05450]
* Grb2 (81504): growth factor receptor-bound protein 2 [K04364]
* Atf2 (81647): cyclic AMP-dependent transcription factor ATF-2 [K04450]
* Mapk14 (81649): mitogen-activated protein kinase 14 [K04441; EC 2.7.11.24]
* Gna12 (81663): guanine nucleotide-binding protein subunit alpha-12 [K04346]
* Nfkb1 (81736): nuclear factor NF-kappa-B p105 subunit [K02580]
* Ntf3 (81737): neurotrophin-3 isoform 3 precursor [K04356]
* Rps6ka1 (81771): ribosomal protein S6 kinase alpha-1 [K04373; EC 2.7.11.1]
* Tgfb2 (81809): transforming growth factor beta-2 proprotein precursor [K13376]
* Tgfbr2 (81810): TGF-beta receptor type-2 precursor [K04388; EC 2.7.11.30]
* Vegfa (83785): vascular endothelial growth factor A isoform 6 precursor [K05448]
* Cacng2 (84347): voltage-dependent calcium channel gamma-2 subunit [K04867]
* Ikbkb (84351): inhibitor of nuclear factor kappa-B kinase subunit beta [K07209; EC 2.7.11.10]
* Efna2 (84358): ephrin-A2 precursor [K05462]
* Nrtn (84423): neurturin precursor [K25414]
* Fgfr3 (84489): fibroblast growth factor receptor 3 precursor [K05094; EC 2.7.10.1]
* Sos2 (85384): son of sevenless homolog 2 [K03099]
* Tek (89804): angiopoietin-1 receptor [K05121; EC 2.7.10.1]
* Angpt2 (89805): angiopoietin-2 precursor [K05466]
* Angpt1 (89807): angiopoietin-1 precursor [K05465]
* Vegfb (89811): vascular endothelial growth factor B precursor [K16858]
* Ptprr (94202): receptor-type tyrosine-protein phosphatase R isoform 1 precursor [K04458; EC 3.1.3.48]
* Pgf (94203): placenta growth factor precursor [K16859]
* Efna1 (94268): ephrin-A1 precursor [K05462]

Compounds on the reference map, across all species
Calcium cation; Diacylglycerol; Lipopolysaccharide; 3',5'-Cyclic AMP; D-myo-Inositol 1,4,5-trisphosphate

Diseases
* Short-rib thoracic dysplasia (H02157)

Related pathways
* Phosphatidylinositol signaling system; Cell cycle; p53 signaling pathway; Apoptosis; Wnt signaling pathway; TNF signaling pathway

References
* Chen Z et al. MAP kinases. Chem Rev 101:2449-76 (2001) doi:10.1021/cr000241p
* Tanoue T and Nishida E. Docking interactions in the mitogen-activated protein kinase cascades. Pharmacol Ther 93:193-202 (2002) doi:10.1016/S0163-7258(02)00188-2
* Dent P et al. MAPK pathways in radiation responses. Oncogene 22:5885-96 (2003) doi:10.1038/sj.onc.1206701
* Huang EJ and Reichardt LF. Trk receptors: roles in neuronal signal transduction. Annu Rev Biochem 72:609-42 (2003) doi:10.1146/annurev.biochem.72.121801.161629
* Harper SJ and LoGrasso P. Signalling for survival and death in neurones: the role of stress-activated kinases, JNK and p38. Cell Signal 13:299-310 (2001) doi:10.1016/S0898-6568(01)00148-6
* Takeda K and Ichijo H. Neuronal p38 MAPK signalling: an emerging regulator of cell fate and function in the nervous system. Genes Cells 7:1099-111 (2002) doi:10.1046/j.1365-2443.2002.00591.x
* Yang SH et al. Transcriptional regulation by the MAP kinase signaling cascades. Gene 320:3-21 (2003) doi:10.1016/S0378-1119(03)00816-3
* Zhu X et al. The role of mitogen-activated protein kinase pathways in Alzheimer's disease. Neurosignals 11:270-81 (2002) doi:10.1159/000067426
* Cho H et al. Silica induces nuclear factor-kappaB activation through TAK1 and NIK in Rat2 cell line. Toxicol Lett 143:323-30 (2003) doi:10.1016/S0378-4274(03)00193-0
* Lemmon MA and Schlessinger J. Cell signaling by receptor tyrosine kinases. Cell 141:1117-34 (2010) doi:10.1016/j.cell.2010.06.011
* Skaper SD. The neurotrophin family of neurotrophic factors: an overview. Methods Mol Biol 846:1-12 (2012) doi:10.1007/978-1-61779-536-7_1
* Chu WM. Tumor necrosis factor. Cancer Lett 328:222-5 (2013) doi:10.1016/j.canlet.2012.10.014
* Newton K and Dixit VM. Signaling in innate immunity and inflammation. Cold Spring Harb Perspect Biol 4:a006049 (2012) doi:10.1101/cshperspect.a006049
* Gaestel M et al. Targeting innate immunity protein kinase signalling in inflammation. Nat Rev Drug Discov 8:480-99 (2009) doi:10.1038/nrd2829
* Ajibade AA et al. Cell type-specific function of TAK1 in innate immune signaling. Trends Immunol 34:307-16 (2013) doi:10.1016/j.it.2013.03.007
* Turner MD et al. Cytokines and chemokines: At the crossroads of cell signalling and inflammatory disease. Biochim Biophys Acta 1843:2563-2582 (2014) doi:10.1016/j.bbamcr.2014.05.014
